3-deoxy-D-manno-octulosonate biosynthesis in Candidatus Accumulibacter cognatus

Class: Carbohydrate biosynthesis. Proteins placed by automatic annotation (unreviewed entries).

Sub-pathway: 3-deoxy-D-manno-octulosonate from D-ribulose 5-phosphate
Step 2 of 3: 3-deoxy-8-phosphooctulonate synthase (EC 2.5.1.55). Genes: kdsA (AW06_002302, A0A080M5V1)
  D-arabinose 5-phosphate + phosphoenolpyruvate + H2O = 3-deoxy-alpha-D-manno-2-octulosonate-8-phosphate + phosphate [RHEA:14053]
